Chorismate biosynthesis in Chromatocurvus halotolerans

Class: Metabolic intermediate biosynthesis. Proteins placed by automatic annotation (unreviewed entries).

Sub-pathway: chorismate from D-erythrose 4-phosphate and phosphoenolpyruvate
Step 1 of 7: 3-deoxy-7-phosphoheptulonate synthase (EC 2.5.1.54). Genes: EV688_11721 (A0A4R2KG79), EV688_11343 (A0A4R2KTS1), EV688_101237 (A0A4V6NPG9)
  D-erythrose 4-phosphate + phosphoenolpyruvate + H2O = 7-phospho-2-dehydro-3-deoxy-D-arabino-heptonate + phosphate [RHEA:14717]
Step 2 of 7: 3-dehydroquinate synthase (EC 4.2.3.4). Genes: aroB (EV688_104208, A0A4R2KSJ3)
  7-phospho-2-dehydro-3-deoxy-D-arabino-heptonate = 3-dehydroquinate + phosphate [RHEA:21968]
Step 3 of 7: 3-dehydroquinate dehydratase (EC 4.2.1.10). Genes: aroQ (EV688_12030, A0A4R2KMC2)
  3-dehydroquinate = 3-dehydroshikimate + H2O [RHEA:21096]
Step 4 of 7: shikimate dehydrogenase (NADP(+)) (EC 1.1.1.25). Genes: aroE (EV688_1169, A0A4R2KHT2)
  shikimate + NADP(+) = 3-dehydroshikimate + NADPH + H(+) [RHEA:17737]
Step 5 of 7: shikimate kinase (EC 2.7.1.71). Genes: aroK (EV688_104148, A0A4R2KSG5), aroK (EV688_104209, A0A4R2KSL8)
  shikimate + ATP = 3-phosphoshikimate + ADP + H(+) [RHEA:13121]
Step 6 of 7: 3-phosphoshikimate 1-carboxyvinyltransferase (EC 2.5.1.19). Genes: aroA (EV688_10580, A0A4V6NPE6)
  3-phosphoshikimate + phosphoenolpyruvate = 5-O-(1-carboxyvinyl)-3-phosphoshikimate + phosphate [RHEA:21256]
Step 7 of 7: chorismate synthase (EC 4.2.3.5). Genes: aroC (EV688_102284, A0A4R2KY52)
  5-O-(1-carboxyvinyl)-3-phosphoshikimate = chorismate + phosphate [RHEA:21020]
